EMBL GEMs Nocardia pseudobrasiliensis NBRC 108224: Glyoxylate Metabolism
Organism: Nocardia pseudobrasiliensis NBRC 108224
5 reactions and 5 genes.
The model file names no subsystems; reactions are grouped by the subsystem or pathway that their identifiers have in BiGG, VMH, KEGG or MetaCyc, so a group may be only a fragment of its pathway.

1. Glyoxalate carboligase (GLXCL), EC 4.1.1.47
   2 Glyoxylate + H+ => 2-Hydroxy-3-oxopropanoate + CO2  (cytosol)
   Genes: WP_082875970.1

2. Glycerate kinase (GLYCK), EC 2.7.1.31
   ATP + (R)-Glycerate => 3-Phospho-D-glycerate + ADP + H+  (cytosol)
   Genes: WP_067999129.1 or WP_082876200.1

3. Glycolate dehydrogenase (NAD) (GLYCLTDx), EC 1.1.1.79
   Glyoxylate + H+ + NADH => Glycolate + NAD+  (cytosol)
   Genes: WP_068005438.1 or WP_068007091.1

4. Glycolate dehydrogenase (NADP) (GLYCLTDy), EC 1.1.1.79
   Glyoxylate + H+ + NADPH => Glycolate + NADP+  (cytosol)
   Genes: WP_068005438.1

5. OXACOAL, EC 6.2.1.8
   ATP + CoA + Oxalate => AMP + Oxalyl-CoA + Diphosphate  (cytosol)

Genes: WP_082875970.1, WP_067999129.1, WP_082876200.1, WP_068005438.1, WP_068007091.1